Cofactor and Prosthetic Group Biosynthesis in Pedobacter luteus DSM 22385
Subsystem of EMBL GEMs Pedobacter luteus DSM 22385, a genome-scale metabolic model of Pedobacter luteus DSM 22385. It holds 101 reactions and 85 genes.
The model file names no subsystems; reactions are grouped by the subsystem or pathway that their identifiers have in BiGG, VMH, KEGG or MetaCyc, so a group may be only a fragment of its pathway.

1. 4-aminobenzoate synthase, EC 4.1.3.38
   4-amino-4-deoxychorismate => 4-Aminobenzoate + H+ + Pyruvate  (cytosol)
   Genes: WP_079701314.1

2. Dihydropteroate synthase, EC 2.5.1.15
   4-Aminobenzoate + 6-hydroxymethyl-dihydropterin pyrophosphate => Dihydropteroate + Diphosphate  (cytosol)
   Genes: WP_079702405.1

3. Dihydrofolate synthase, EC 6.3.2.17
   ATP + Dihydropteroate + L-Glutamate => ADP + 7,8-Dihydrofolate + H+ + Phosphate  (cytosol)
   Genes: WP_079700712.1 or WP_079702405.1

4. Dihydrofolate reductase, EC 1.5.1.3
   7,8-Dihydrofolate + H+ + NADPH <=> NADP+ + 5,6,7,8-Tetrahydrofolate  (cytosol)
   Genes: WP_079701583.1

5. 1-deoxy-D-xylulose 5-phosphate synthase, EC 2.2.1.7
   Glyceraldehyde 3-phosphate + H+ + Pyruvate => CO2 + 1-deoxy-D-xylulose 5-phosphate  (cytosol)
   Genes: WP_079703281.1

6. 1-deoxy-D-xylulose reductoisomerase, EC 1.1.1.267
   1-deoxy-D-xylulose 5-phosphate + H+ + NADPH => 2-C-methyl-D-erythritol 4-phosphate + NADP+  (cytosol)
   Genes: WP_079703892.1

7. 2-C-methyl-D-erythritol 4-phosphate cytidylyltransferase, EC 2.7.7.60
   2-C-methyl-D-erythritol 4-phosphate + CTP + H+ => 4-(cytidine 5'-diphospho)-2-C-methyl-D-erythritol + Diphosphate  (cytosol)
   Genes: WP_079701799.1

8. 4-(cytidine 5'-diphospho)-2-C-methyl-D-erythritol kinase, EC 2.7.1.148
   4-(cytidine 5'-diphospho)-2-C-methyl-D-erythritol + ATP => 2-phospho-4-(cytidine 5'-diphospho)-2-C-methyl-D-erythritol + ADP + H+  (cytosol)
   Genes: WP_079702316.1

9. 2-C-methyl-D-erythritol 2,4-cyclodiphosphate synthase, EC 4.6.1.12
   2-phospho-4-(cytidine 5'-diphospho)-2-C-methyl-D-erythritol => 2-C-methyl-D-erythritol 2,4-cyclodiphosphate + CMP  (cytosol)
   Genes: WP_079702686.1

10. Pyridoxine 5'-phosphate synthase
   1-deoxy-D-xylulose 5-phosphate + NAD+ + O-Phospho-4-hydroxy-L-threonine => CO2 + H+ + 2 H2O + NADH + Pyridoxine 5'-phosphate + Phosphate  (cytosol)
   Genes: WP_079703318.1 or (WP_079702410.1 and WP_079703318.1)

11. Pyridoxine 5'-phosphate oxidase, EC 1.4.3.5
   O2 + Pyridoxine 5'-phosphate => Hydrogen peroxide + Pyridoxal 5'-phosphate  (cytosol)
   Genes: WP_079701181.1

12. D-alanine transaminase
   D-Alanine + Pyridoxal 5'-phosphate => Pyridoxamine 5'-phosphate + Pyruvate  (cytosol)
   Genes: WP_079703283.1

13. Hypothetical enyme, EC 3.1.3.74
   H2O + Pyridoxamine 5'-phosphate => Phosphate + Pyridoxamine  (cytosol)

14. Pyridoxamine 5'-phosphate oxidase, EC 1.4.3.5
   H2O + O2 + Pyridoxamine 5'-phosphate => Hydrogen peroxide + Ammonium + Pyridoxal 5'-phosphate  (cytosol)
   Genes: WP_079701181.1

15. Alanine transaminase
   L-Alanine + Pyridoxal 5'-phosphate => Pyridoxamine 5'-phosphate + Pyruvate  (cytosol)
   Genes: WP_079703283.1

16. S-adenosylmethione:2-demethylmenaquinone methyltransferase
   2-Demethylmenaquinone 8 + S-Adenosyl-L-methionine => S-Adenosyl-L-homocysteine + H+ + Menaquinone 8  (cytosol)
   Genes: WP_079703697.1

17. Aspartate 1-decarboxylase, EC 4.1.1.15
   L-Aspartate + H+ => Beta-Alanine + CO2  (cytosol)
   Genes: WP_079703260.1

18. Pantothenate synthase, EC 6.3.2.1
   Beta-Alanine + ATP + (R)-Pantoate => AMP + H+ + (R)-Pantothenate + Diphosphate  (cytosol)
   Genes: WP_079702833.1

19. Pantothenate kinase, EC 2.7.1.33
   ATP + (R)-Pantothenate => D-4'-Phosphopantothenate + ADP + H+  (cytosol)
   Genes: WP_079701228.1 or WP_079702672.1

20. L-aspartate oxidase, EC 1.5.99
   L-Aspartate + Fumarate => H+ + Iminoaspartate + Succinate  (cytosol)

21. Quinolinate synthase, EC 2.5.1.72
   Dihydroxyacetone phosphate + Iminoaspartate => 2 H2O + Phosphate + Quinolinate  (cytosol)
   Genes: WP_079702945.1

22. Nicotinate-nucleotide diphosphorylase (carboxylating), EC 2.4.2.19
   2 H+ + 5-Phospho-alpha-D-ribose 1-diphosphate + Quinolinate => CO2 + Nicotinate D-ribonucleotide + Diphosphate  (cytosol)
   Genes: WP_079700732.1

23. Biotin synthase (ala-L producing)
   L-Cysteine + Dethiobiotin => L-Alanine + Biotin + 2 H+  (cytosol)
   Genes: WP_079701270.1

24. Biotin synthase, EC 2.8.1.6
   Dethiobiotin + 2 Sulfur <=> Biotin + Hydrogen sulfide  (cytosol)

25. Biotin synthase, EC 2.8.1.6
   S-Adenosyl-L-methionine + Dethiobiotin + Sulfur => Biotin + 5'-Deoxyadenosine + H+ + L-Methionine  (cytosol)
   Genes: WP_079701270.1

26. 5'-deoxyadenosine nuclosidase
   5'-Deoxyadenosine + H2O => 5'-deoxyribose + Adenine  (cytosol)

27. Chorismate pyruvate lyase, EC 4.1.3.40
   Chorismate => 4-Hydroxybenzoate + Pyruvate  (cytosol)
   Genes: WP_079702745.1

28. 3,4-Dihydroxy-2-butanone-4-phosphate synthase, EC 4.1.99.12
   D-Ribulose 5-phosphate => 3,4-dihydroxy-2-butanone 4-phosphate + Formate + H+  (cytosol)
   Genes: WP_079703607.1

29. Riboflavin synthase, EC 2.5.1.78
   4-(1-D-Ribitylamino)-5-aminouracil + 3,4-dihydroxy-2-butanone 4-phosphate => 6,7-Dimethyl-8-(1-D-ribityl)lumazine + 2 H2O + Phosphate  (cytosol)
   Genes: WP_079703229.1 or WP_079703810.1 or (WP_079703229.1 and WP_079703810.1)

30. Riboflavin synthase, EC 2.5.1.9
   2 6,7-Dimethyl-8-(1-D-ribityl)lumazine => 4-(1-D-Ribitylamino)-5-aminouracil + Riboflavin  (cytosol)
   Genes: WP_079703229.1 or (WP_079703229.1 and WP_079703810.1)

31. Riboflavin kinase, EC 2.7.1.26
   ATP + Riboflavin => ADP + FMN + H+  (cytosol)
   Genes: WP_079703630.1

32. FMN adenylyltransferase, EC 2.7.7.2
   ATP + FMN + H+ => FAD + Diphosphate  (cytosol)
   Genes: WP_079703630.1

33. FMN reductase, EC 1.5.1.42
   FMN + H+ + NADH => Reduced FMN + NAD+  (cytosol)
   Genes: WP_079703925.1

34. 1-hydroxy-2-methyl-2-(E)-butenyl 4-diphosphate reductase (dmpp), EC 1.17.1.2
   H+ + 1-hydroxy-2-methyl-2-(E)-butenyl 4-diphosphate + NADH => Dimethylallyl diphosphate + H2O + NAD+  (cytosol)
   Genes: WP_079700721.1 or WP_079702374.1

35. Dimethylallyltranstransferase, EC 2.5.1.1
   Dimethylallyl diphosphate + Isopentenyl diphosphate => Geranyl diphosphate + Diphosphate  (cytosol)
   Genes: WP_079701535.1 or WP_079702419.1

36. Geranyltranstransferase, EC 2.5.1.10
   Geranyl diphosphate + Isopentenyl diphosphate => Farnesyl diphosphate + Diphosphate  (cytosol)
   Genes: WP_079701535.1 or WP_079702419.1

37. Heme O synthase, EC 2.5.1.-
   Farnesyl diphosphate + H2O + Protoheme => Heme O + Diphosphate  (cytosol)
   Genes: WP_079702625.1

38. Octaprenyl pyrophosphate synthase, EC 2.5.1.90
   Farnesyl diphosphate + 5 Isopentenyl diphosphate => All-trans-Octaprenyl diphosphate + 5 Diphosphate  (cytosol)
   Genes: WP_079702419.1

39. 1,4-dihydroxy-2-naphthoate octaprenyltransferase, EC 2.5.1.74
   1,4-Dihydroxy-2-naphthoate + H+ + All-trans-Octaprenyl diphosphate => 2-Demethylmenaquinol 8 + CO2 + Diphosphate  (cytosol)
   Genes: WP_079700676.1 and WP_079701166.1

40. S-adenosylmethione:2-demthylmenaquinole methyltransferase (menaquinone 8), EC 2.1.1.163
   2-Demethylmenaquinol 8 + S-Adenosyl-L-methionine => S-Adenosyl-L-homocysteine + H+ + Menaquinol 8  (cytosol)
   Genes: WP_079700678.1 or WP_079703219.1 or WP_079703697.1

41. Undecaprenyl diphosphate synthase, EC 2.5.1, 2.5.1.31, 2.5.1.
   Farnesyl diphosphate + 8 Isopentenyl diphosphate => 8 Diphosphate + Undecaprenyl diphosphate  (cytosol)
   Genes: WP_079700686.1

42. Isopentenyl-diphosphate D-isomerase, EC 5.3.3.2
   Isopentenyl diphosphate <=> Dimethylallyl diphosphate  (cytosol)
   Genes: WP_079701259.1

43. Erythrose 4-phosphate dehydrogenase, EC 1.2.1.72
   D-Erythrose 4-phosphate + H2O + NAD+ <=> 4-Phospho-D-erythronate + 2 H+ + NADH  (cytosol)
   Genes: WP_079703815.1 or WP_079703860.1

44. Erythronate 4-phosphate (4per) dehydrogenase, EC 1.1.1.290
   4-Phospho-D-erythronate + NAD+ <=> H+ + NADH + 2-Oxo-3-hydroxy-4-phosphobutanoate  (cytosol)
   Genes: WP_079703320.1

45. O-Phospho-4-hydroxy-L-threonine:2-oxoglutarate aminotransferase, EC 2.6.1.52
   L-Glutamate + 2-Oxo-3-hydroxy-4-phosphobutanoate <=> 2-Oxoglutarate + O-Phospho-4-hydroxy-L-threonine  (cytosol)
   Genes: WP_079701307.1

46. 4-Hydroxy-L-threonine synthase, EC 4.2.3.1
   H2O + O-Phospho-4-hydroxy-L-threonine => 4-Hydroxy-L-threonine + Phosphate  (cytosol)
   Genes: WP_079703334.1

47. 4-Hydroxy-L-threonine kinase, EC 2.7.1
   4-Hydroxy-L-threonine + ATP => ADP + H+ + O-Phospho-4-hydroxy-L-threonine  (cytosol)

48. GDP diphosphokinase, EC 2.7.6.5
   ATP + GDP => AMP + H+ + Guanosine 3',5'-bis(diphosphate)  (cytosol)
   Genes: WP_079700738.1

49. Guanosine-3',5'-bis(diphosphate) 3'-diphosphatase, EC 3.1.7.2
   H2O + Guanosine 3',5'-bis(diphosphate) => GDP + Diphosphate  (cytosol)
   Genes: WP_079700754.1

50. Glutathione oxidoreductase, EC 1.8.1.7
   Oxidized glutathione + H+ + NADPH <=> 2 Reduced glutathione + NADP+  (cytosol)

51. Glutathione hydralase (periplasmic), EC 3.4.19, 3.4.19.13
   Reduced glutathione + H2O => Cys-Gly + L-Glutamate  (periplasm)
   Genes: WP_079703477.1

52. GTP cyclohydrolase I, EC 3.5.4.16
   GTP + H2O => 2-Amino-4-hydroxy-6-(erythro-1,2,3-trihydroxypropyl)dihydropteridine triphosphate + Formate + H+  (cytosol)
   Genes: WP_079703134.1

53. Dihydroneopterin triphosphate pyrophosphatase, EC 3.6.1.67
   2-Amino-4-hydroxy-6-(erythro-1,2,3-trihydroxypropyl)dihydropteridine triphosphate + H2O => Dihydroneopterin monophosphate + H+ + Diphosphate  (cytosol)
   Genes: WP_079700811.1 or WP_079701401.1 or WP_079701794.1 or WP_079702720.1

54. Dihydroneopterin monophosphate dephosphorylase, EC 3.6.1.-
   Dihydroneopterin monophosphate + H2O => Dihydroneopterin + Phosphate  (cytosol)
   Genes: WP_079700811.1 or WP_079701401.1

55. Dihydroneopterin aldolase reversible, EC 4.1.2.25
   Dihydroneopterin <=> 6-hydroxymethyl dihydropterin + Glycolaldehyde  (cytosol)
   Genes: WP_079701477.1

56. 6-hydroxymethyl-dihydropterin pyrophosphokinase, EC 2.7.6.3
   6-hydroxymethyl dihydropterin + ATP => 6-hydroxymethyl-dihydropterin pyrophosphate + AMP + H+  (cytosol)
   Genes: WP_079701565.1

57. GTP cyclohydrolase II (25drapp), EC 3.5.4.25
   GTP + 3 H2O => 2,5-Diamino-6-(ribosylamino)-4-(3H)-pyrimidinone 5'-phosphate + Formate + 2 H+ + Diphosphate  (cytosol)
   Genes: WP_079703607.1

58. Diaminohydroxyphosphoribosylaminopryrimidine deaminase (25drapp), EC 3.5.4.26
   2,5-Diamino-6-(ribosylamino)-4-(3H)-pyrimidinone 5'-phosphate + H+ + H2O => 5-Amino-6-(5'-phosphoribosylamino)uracil + Ammonium  (cytosol)
   Genes: WP_079701280.1

59. 5-amino-6-(5-phosphoribosylamino)uracil reductase, EC 1.1.1.193
   5-Amino-6-(5'-phosphoribosylamino)uracil + H+ + NADPH => 5-Amino-6-(5'-phosphoribitylamino)uracil + NADP+  (cytosol)
   Genes: WP_079701280.1 or (WP_079703229.1 and WP_079703810.1)

60. Pyrimidine phosphatase, EC 3.1.3.-
   5-Amino-6-(5'-phosphoribitylamino)uracil + H2O => 4-(1-D-Ribitylamino)-5-aminouracil + Phosphate  (cytosol)
   Genes: WP_079703229.1 and WP_079703810.1

61. GTP diphosphokinase, EC 2.7.6.5
   ATP + GTP => AMP + Guanosine 3'-diphosphate 5'-triphosphate + H+  (cytosol)
   Genes: WP_079700738.1 or WP_079702262.1

62. Guanosine 3'-diphosphate 5'-triphosphate 3'-diphosphatase, EC 3.1.7.2
   Guanosine 3'-diphosphate 5'-triphosphate + H2O => GTP + Diphosphate  (cytosol)
   Genes: WP_079700754.1

63. 1-hydroxy-2-methyl-2-(E)-butenyl 4-diphosphate reductase (ipdp), EC 1.17.1.2
   H+ + 1-hydroxy-2-methyl-2-(E)-butenyl 4-diphosphate + NADH => H2O + Isopentenyl diphosphate + NAD+  (cytosol)
   Genes: WP_079700721.1 or WP_079702374.1

64. Lipoyl(octanoyl) transferase
   H+ + Octanoyl-ACP (n-C8:0ACP) => Acyl carrier protein + Octanoate (protein bound)  (cytosol)
   Genes: WP_079703193.1

65. Lipoate synthase
   [4Fe-4S] iron-sulfur cluster + 2 S-Adenosyl-L-methionine + H+ + NAD+ + Octanoate (protein bound) => [2Fe-2S] iron-sulfur cluster + 2 5'-Deoxyadenosine + 2 Fe2+ + Lipoate (protein bound) + 2 L-Methionine + NADH  (cytosol)
   Genes: WP_079702438.1

66. Biotin synthase
   [2Fe-2S] iron-sulfur cluster + S-Adenosyl-L-methionine + Dethiobiotin => [2Fe-1S] desulfurated iron-sulfur cluster + Biotin + 5'-Deoxyadenosine + H+ + L-Methionine  (cytosol)
   Genes: WP_079701270.1

67. ISC [2Fe-2S] regeneration
   [2Fe-1S] desulfurated iron-sulfur cluster + IscS with bound sulfur + IscU scaffold protein => 4 H+ + IscS sulfur acceptor protein + IscU with bound [2Fe-2S] cluster  (cytosol)
   Genes: WP_079701868.1 and WP_079701869.1

68. ISC Cysteine desulfuration
   L-Cysteine + IscS sulfur acceptor protein => L-Alanine + IscS with bound sulfur  (cytosol)
   Genes: WP_079701597.1 or WP_079701869.1

69. ISC [2Fe-2S] Synthesis II
   FADH2 + 2 Fe2+ + 2 IscS with bound sulfur + IscU with bound [2Fe-2S] cluster => FAD + 6 H+ + 2 IscS sulfur acceptor protein + IscU with two bound [2Fe-2S] clusters  (cytosol)

70. ISC [4Fe-4S] Reduction
   FADH2 + 2 H+ + IscU with two bound [2Fe-2S] clusters => FAD + IscU with bound [4Fe-4S] cluster  (cytosol)
   Genes: WP_079701868.1

71. ISC [4Fe-4S] Transfer
   4 H+ + IscU with bound [4Fe-4S] cluster => [4Fe-4S] iron-sulfur cluster + IscU scaffold protein  (cytosol)
   Genes: WP_079701867.1 and WP_079701868.1

72. Iron-sulfur cluster damage (peroxide, spontaneous)
   2 [4Fe-4S] iron-sulfur cluster + 2 H+ + Hydrogen peroxide => 2 [3Fe-4S] damaged iron-sulfur cluster + 2 Fe3+ + 2 H2O  (cytosol)
   Genes: none (spontaneous)

73. Iron-sulfur cluster repair
   [3Fe-4S] damaged iron-sulfur cluster + Fe2+ => [4Fe-4S] iron-sulfur cluster  (cytosol)
   Genes: WP_079700812.1

74. ISC [2Fe-2S] Transfer
   4 H+ + IscU with bound [2Fe-2S] cluster => [2Fe-2S] iron-sulfur cluster + IscU scaffold protein  (cytosol)
   Genes: WP_079701867.1 and WP_079701868.1

75. Ferrochelatase, EC 4.99.1.1
   Fe2+ + Protoporphyrin => 2 H+ + Protoheme  (cytosol)
   Genes: WP_079702372.1

76. Sirohydrochlorin ferrochelatase, EC 4.99.1.4
   Fe2+ + Sirohydrochlorin => 3 H+ + Siroheme  (cytosol)
   Genes: WP_079703620.1

77. 3-methyl-2-oxobutanoate hydroxymethyltransferase, EC 2.1.2.11
   3-Methyl-2-oxobutanoate + H2O + 5,10-Methylenetetrahydrofolate => 2-Dehydropantoate + 5,6,7,8-Tetrahydrofolate  (cytosol)
   Genes: WP_079702158.1

78. 2-dehydropantoate 2-reductase, EC 1.1.1.169
   2-Dehydropantoate + H+ + NADPH => NADP+ + (R)-Pantoate  (cytosol)

79. NAD diphosphatase, EC 3.6.1.9
   H2O + NAD+ => AMP + 2 H+ + NMN  (cytosol)
   Genes: WP_079703837.1

80. Nicotinamide-nucleotide adenylyltransferase, EC 2.7.7.18
   ATP + H+ + NMN => NAD+ + Diphosphate  (cytosol)
   Genes: WP_079702767.1 or WP_079702849.1

81. NAD kinase, EC 2.7.1.23
   ATP + NAD+ => ADP + H+ + NADP+  (cytosol)
   Genes: WP_079700684.1

82. NAD synthase (nh3), EC 6.3.1.5
   ATP + Deamino-NAD+ + Ammonium => AMP + H+ + NAD+ + Diphosphate  (cytosol)
   Genes: WP_079702581.1

83. Nicotinamidase, EC 3.5.1.19
   H2O + Nicotinamide => Nicotinate + Ammonium  (cytosol)

84. Phosphopantothenoylcysteine decarboxylase, EC 4.1.1.36
   N-((R)-4-Phosphopantothenoyl)-L-cysteine + H+ => CO2 + Pantetheine 4'-phosphate  (cytosol)
   Genes: WP_079704107.1

85. Pantetheine-phosphate adenylyltransferase, EC 2.7.7.3
   ATP + H+ + Pantetheine 4'-phosphate => Dephospho-CoA + Diphosphate  (cytosol)
   Genes: WP_079703933.1

86. Dephospho-CoA kinase, EC 2.7.1.24
   ATP + Dephospho-CoA => ADP + CoA + H+  (cytosol)
   Genes: WP_079701604.1

87. Pyridoxal kinase, EC 2.7.1.35
   ATP + Pyridoxal => ADP + H+ + Pyridoxal 5'-phosphate  (cytosol)

88. Thiamine kinase, EC 2.7.1.89
   ATP + Thiamin => ADP + H+ + Thiamin monophosphate  (cytosol)

89. Thiamine-phosphate kinase, EC 2.7.4.16
   ATP + Thiamin monophosphate => ADP + Thiamine diphosphate  (cytosol)
   Genes: WP_079702948.1

90. Coproporphyrinogen oxidase (O2 required), EC 1.3.3.3
   Coproporphyrinogen III + 2 H+ + O2 => 2 CO2 + 2 H2O + Protoporphyrinogen IX  (cytosol)
   Genes: WP_079701253.1 or WP_079702602.1

91. Protoporphyrinogen oxidase (aerobic), EC 1.3.3.4
   1.5 O2 + Protoporphyrinogen IX => 3 H2O + Protoporphyrin  (cytosol)
   Genes: WP_079701279.1 or WP_079703727.1

92. Oxygen Independent coproporphyrinogen-III oxidase, EC 1.3.99.22
   2 S-Adenosyl-L-methionine + Coproporphyrinogen III => 2 CO2 + 2 5'-Deoxyadenosine + 2 L-Methionine + Protoporphyrinogen IX  (cytosol)
   Genes: WP_079700827.1

93. Glutamate-1-semialdehyde aminotransferase, EC 5.4.3.8
   L-Glutamate 1-semialdehyde <=> 5-Amino-4-oxopentanoate  (cytosol)
   Genes: WP_079703743.1

94. Porphobilinogen synthase, EC 4.2.1.24
   2 5-Amino-4-oxopentanoate => H+ + 2 H2O + Porphobilinogen  (cytosol)
   Genes: WP_079703723.1

95. Hydroxymethylbilane synthase, EC 4.3.1.8
   H2O + 4 Porphobilinogen => Hydroxymethylbilane + 4 Ammonium  (cytosol)
   Genes: WP_079703742.1

96. Uroporphyrinogen-III synthase, EC 4.2.1.75
   Hydroxymethylbilane => H2O + Uroporphyrinogen III  (cytosol)
   Genes: WP_079703620.1

97. Uroporphyrinogen methyltransferase, EC 2.1.1.107
   2 S-Adenosyl-L-methionine + Uroporphyrinogen III => 2 S-Adenosyl-L-homocysteine + Dihydrosirohydrochlorin + H+  (cytosol)
   Genes: WP_079703620.1

98. Sirohydrochlorin dehydrogenase (NAD), EC 1.3.1.76
   Dihydrosirohydrochlorin + NAD+ => H+ + NADH + Sirohydrochlorin  (cytosol)
   Genes: WP_079703620.1

99. Uroporphyrinogen decarboxylase (uroporphyrinogen III), EC 4.1.1.37
   4 H+ + Uroporphyrinogen III => 4 CO2 + Coproporphyrinogen III  (cytosol)
   Genes: WP_079703744.1

100. Glutamyl-tRNA reductase, EC 1.2.1.70
   L-Glutamyl-tRNA(Glu) + H+ + NADPH => L-Glutamate 1-semialdehyde + NADP+ + TRNA (Glu)  (cytosol)
   Genes: WP_079703722.1

101. Glutamyl-tRNA synthetase, EC 6.1.1.24
   ATP + L-Glutamate + TRNA (Glu) => AMP + L-Glutamyl-tRNA(Glu) + Diphosphate  (cytosol)
   Genes: WP_079703065.1

Genes: WP_079703334.1, WP_079701314.1, WP_079703283.1, WP_079700678.1, WP_079703219.1, WP_079703697.1, WP_079701280.1, WP_079703229.1, WP_079703810.1, WP_079703260.1, WP_079701270.1, WP_079702316.1, WP_079702745.1, WP_079701253.1, WP_079702602.1, WP_079700827.1, WP_079703607.1, WP_079701583.1, WP_079700712.1, WP_079702405.1, WP_079700676.1, WP_079701166.1, WP_079701477.1, WP_079701535.1, WP_079702419.1, WP_079700721.1, WP_079702374.1, WP_079700811.1, WP_079701401.1, WP_079701794.1, WP_079702720.1, WP_079701604.1, WP_079703892.1, WP_079703281.1, WP_079703815.1, WP_079703860.1, WP_079702372.1, WP_079700812.1, WP_079703630.1, WP_079703925.1, WP_079703743.1, WP_079700738.1, WP_079700754.1, WP_079703722.1, WP_079703065.1, WP_079703477.1, WP_079703134.1, WP_079702262.1, WP_079702625.1, WP_079703742.1, WP_079701565.1, WP_079701868.1, WP_079701869.1, WP_079701867.1, WP_079701597.1, WP_079701259.1, WP_079703193.1, WP_079702438.1, WP_079702686.1, WP_079701799.1, WP_079702158.1, WP_079703837.1, WP_079700684.1, WP_079702581.1, WP_079702767.1, WP_079702849.1, WP_079700732.1, WP_079701307.1, WP_079702833.1, WP_079701181.1, WP_079703318.1, WP_079702410.1, WP_079703320.1, WP_079701228.1, WP_079702672.1, WP_079703723.1, WP_079704107.1, WP_079701279.1, WP_079703727.1, WP_079703933.1, WP_079702945.1, WP_079703620.1, WP_079702948.1, WP_079700686.1, WP_079703744.1